Path2Models BMID000000141781: Alanine, aspartate and glutamate metabolism
Organism: Burkholderia sp. (strain CCGE1002)
32 reactions and 74 genes.
The model assigns no subsystems; reactions are grouped by the KEGG pathway of their KEGG reaction, so a group may be only a fragment of its pathway. Arrows are two-way because the pipeline did not curate directions.

1. 5-phosphoribosylamine:diphosphate phospho-alpha-D-ribosyltransferase (glutamate-amidating), EC 2.4.2.14
   H2O + L-glutamine zwitterion + 5-phosphoribosyl diphosphate <-> diphosphate(3-) + 5-phosphonato-D-ribosylaminium(1-) + L-glutamate  (intracellular)
   Genes: BC1002_5218 or MetaCyc_GJ7J_5299_MONOMER

2. hydrogen-carbonate:L-glutamine amido-ligase (ADP-forming, carbamate-phosphorylating), EC 6.3.5.5
   H2O + 2 ATP + L-glutamine zwitterion + bicarbonate <-> 2 H(+) + carbamoyl phosphate(2-) + 2 ADP + L-glutamate + phosphate  (intracellular)
   Genes: BC1002_2097 or BC1002_2098 or MetaCyc_GJ7J_7339_MONOMER or MetaCyc_GJ7J_4380_MONOMER or MetaCyc_GJ7J_2134_MONOMER or MetaCyc_GJ7J_2135_MONOMER

3. carbamoyl-phosphate:L-aspartate carbamoyltransferase, EC 2.1.3.2
   H(+) + N-carbamoyl-L-aspartate(2-) + phosphate <-> carbamoyl phosphate(2-) + L-aspartate(1-)  (intracellular)
   Genes: BC1002_0603 or BC1002_3495 or MetaCyc_GJ7J_609_MONOMER or MetaCyc_GJ7J_3565_MONOMER

4. IMP:L-aspartate ligase (GDP-forming), EC 6.3.4.4
   H(+) + IMP(2-) + L-aspartate(1-) + GTP <-> 2 H(+) + GDP(2-) + N(6)-(1,2-dicarboxylatoethyl)-AMP(4-) + phosphate  (intracellular)
   Genes: BC1002_1842 or MetaCyc_GJ7J_1872_MONOMER

5. N6-(1,2-dicarboxyethyl)AMP AMP-lyase (fumarate-forming), EC 4.3.2.2
   AMP + fumarate(2-) <-> N(6)-(1,2-dicarboxylatoethyl)-AMP(4-)  (intracellular)
   Genes: BC1002_2632 or MetaCyc_GJ7J_2685_MONOMER

6. L-Asparagine amidohydrolase, EC 3.5.1.1, 3.5.1.38, 3.5.5.4
   NH4(+) + L-aspartate(1-) <-> L-asparagine zwitterion + H2O  (intracellular)
   Genes: BC1002_1351 or BC1002_6680 or MetaCyc_GJ7J_1063_MONOMER or MetaCyc_GJ7J_6774_MONOMER

7. L-aspartate:ammonia ligase (AMP-forming), EC 6.3.1.1, 6.3.5.4
   H(+) + diphosphate(3-) + AMP + L-asparagine zwitterion <-> NH4(+) + ATP + L-aspartate(1-)  (intracellular)
   Genes: BC1002_1351 or BC1002_6680 or MetaCyc_GJ7J_7153_MONOMER

8. aspartate racemase, EC 5.1.1.13
   D-aspartate(1-) <-> L-aspartate(1-)  (intracellular)
   Genes: BC1002_1054 or BC1002_1909 or BC1002_5457 or BC1002_6678 or MetaCyc_GJ7J_6772_MONOMER or MetaCyc_GJ7J_5550_MONOMER or MetaCyc_GJ7J_1070_MONOMER or MetaCyc_GJ7J_1940_MONOMER

9. L-Aspartic acid:oxygen oxidoreductase (deaminating), EC 1.4.3.15, 1.4.3.16, 1.4.3.2
   H2O + dioxygen + L-aspartate(1-) <-> NH4(+) + hydrogen peroxide + oxaloacetate  (intracellular)
   Genes: BC1002_2393

10. L-Aspartate ammonia-lyase, EC 3.5.1.38, 4.3.1.1
   NH4(+) + fumarate(2-) <-> L-aspartate(1-)  (intracellular)
   Genes: BC1002_6679 or MetaCyc_GJ7J_6773_MONOMER

11. L-Citrulline:L-aspartate ligase (AMP-forming), EC 6.3.4.5
   H(+) + diphosphate(3-) + AMP + (N(omega)-L-arginino)succinate(1-) <-> L-citrulline zwitterion + ATP + L-aspartate(1-)  (intracellular)
   Genes: BC1002_1609 or MetaCyc_GJ7J_1633_MONOMER

12. L-aspartate:L-glutamine amido-ligase (AMP-forming), EC 6.3.5.4
   H2O + ATP + L-glutamine zwitterion + L-aspartate(1-) <-> H(+) + diphosphate(3-) + AMP + L-asparagine zwitterion + L-glutamate  (intracellular)
   Genes: BC1002_1351 or BC1002_6680 or BC1002_2845 or BC1002_2846 or BC1002_6351 or MetaCyc_GJ7J_7153_MONOMER

13. L-Alanine:2-oxoglutarate aminotransferase, EC 2.6.1.2
   pyruvate + L-glutamate <-> 2-oxoglutarate + L-alanine zwitterion  (intracellular)
   Genes: BC1002_1377 or BC1002_2422 or BC1002_5143

14. L-Glutamate:NADP+ oxidoreductase (transaminating), EC 1.4.1.13
   H(+) + 2-oxoglutarate + L-glutamine zwitterion + NADPH <-> NADP(+) + 2 L-glutamate  (intracellular)
   Genes: BC1002_2845 or BC1002_2846 or BC1002_6351 or BC1002_2630 or BC1002_4416 or MetaCyc_GJ7J_2905_MONOMER

15. L-glutamate:NAD+ oxidoreductase (transaminating), EC 1.4.1.14
   H(+) + NADH(2-) + 2-oxoglutarate + L-glutamine zwitterion <-> NAD(+) + 2 L-glutamate  (intracellular)
   Genes: BC1002_2845 or BC1002_2846 or BC1002_6351 or BC1002_2630 or BC1002_4416 or MetaCyc_GJ7J_2905_MONOMER

16. L-glutamate:NAD+ oxidoreductase (deaminating), EC 1.4.1.2, 1.4.1.3, 1.4.1.4
   H2O + NAD(+) + L-glutamate <-> H(+) + NADH(2-) + NH4(+) + 2-oxoglutarate  (intracellular)
   Genes: BC1002_4416 or BC1002_2630 or BC1002_2845 or BC1002_2846 or BC1002_6351 or MetaCyc_GJ7J_4496_MONOMER

17. L-Glutamate:NADP+ oxidoreductase (deaminating), EC 1.4.1.13, 1.4.1.2, 1.4.1.3, 1.4.1.4
   H2O + NADP(+) + L-glutamate <-> H(+) + NH4(+) + 2-oxoglutarate + NADPH  (intracellular)
   Genes: BC1002_2630 or BC1002_2845 or BC1002_2846 or BC1002_4416 or BC1002_6351 or MetaCyc_GJ7J_2905_MONOMER

18. L-Aspartate:2-oxoglutarate aminotransferase, EC 2.6.1.1
   oxaloacetate + L-glutamate <-> 2-oxoglutarate + L-aspartate(1-)  (intracellular)
   Genes: BC1002_1377 or BC1002_2422 or MetaCyc_GJ7J_4047_MONOMER

19. 4-aminobutanoate:2-oxoglutarate aminotransferase, EC 2.6.1.19
   4-oxobutanoate + L-glutamate <-> 4-aminobutanoate + 2-oxoglutarate  (intracellular)
   Genes: MetaCyc_GJ7J_4925_MONOMER

20. L-alanine:oxaloacetate aminotransferase, EC 2.6.1.12
   pyruvate + L-aspartate(1-) <-> L-alanine zwitterion + oxaloacetate  (intracellular)
   Genes: BC1002_1377 or BC1002_2422 or BC1002_5143

21. L-Alanine:glyoxylate aminotransferase, EC 2.6.1.44
   pyruvate + glycine <-> L-alanine zwitterion + glyoxylate  (intracellular)
   Genes: BC1002_5143 or BC1002_1377 or BC1002_2422

22. L-Alanine:NAD+ oxidoreductase (deaminating), EC 1.4.1.1
   H2O + L-alanine zwitterion + NAD(+) <-> H(+) + NADH(2-) + NH4(+) + pyruvate  (intracellular)
   Genes: BC1002_1377 or BC1002_2422 or BC1002_5143

23. Succinate-semialdehyde:NAD+ oxidoreductase, EC 1.2.1.16, 1.2.1.24
   2 H(+) + NADH(2-) + succinate(2-) <-> 4-oxobutanoate + H2O + NAD(+)  (intracellular)
   Genes: BC1002_1636 or BC1002_4059 or BC1002_4154 or BC1002_4549 or BC1002_6970 or MetaCyc_GJ7J_4234_MONOMER or MetaCyc_GJ7J_4629_MONOMER or MetaCyc_GJ7J_4926_MONOMER

24. (S)-1-pyrroline-5-carboxylate:NAD+ oxidoreductase, EC 1.5.1.-, 1.5.1.12
   2 H2O + (S)-1-pyrroline-5-carboxylate + NAD(+) <-> H(+) + NADH(2-) + L-glutamate  (intracellular)
   Genes: BC1002_3092

25. L-Glutamate:ammonia ligase (ADP-forming), EC 6.3.1.2
   H(+) + L-glutamine zwitterion + ADP + phosphate <-> NH4(+) + ATP + L-glutamate  (intracellular)
   Genes: BC1002_1914 or BC1002_3527 or BC1002_4317 or MetaCyc_GJ7J_3597_MONOMER or MetaCyc_GJ7J_1946_MONOMER

26. (S)-1-pyrroline-5-carboxylate:NADP+ oxidoreductase, EC 1.5.1.12
   2 H2O + (S)-1-pyrroline-5-carboxylate + NADP(+) <-> H(+) + NADPH + L-glutamate  (intracellular)
   Genes: BC1002_3092 or MetaCyc_GJ7J_3162_MONOMER

27. L-glutamine:D-fructose-6-phosphate isomerase (deaminating), EC 2.6.1.16
   L-glutamine zwitterion + beta-D-fructofuranose 6-phosphate(2-) <-> 2-ammonio-2-deoxy-D-glucopyranose 6-phosphate(1-) + L-glutamate  (intracellular)
   Genes: BC1002_0286 or BC1002_2947 or MetaCyc_GJ7J_3016_MONOMER or MetaCyc_GJ7J_290_MONOMER

28. L-Glutamine amidohydrolase, EC 1.4.1.13, 1.4.7.1, 3.5.1.2, 3.5.1.38, 4.3.3.6, 6.3.5.4, 6.3.5.5
   H2O + L-glutamine zwitterion <-> NH4(+) + L-glutamate  (intracellular)
   Genes: BC1002_1914 or BC1002_3527 or BC1002_4317 or MetaCyc_GJ7J_7153_MONOMER or MetaCyc_GJ7J_7339_MONOMER or MetaCyc_GJ7J_4380_MONOMER or MetaCyc_GJ7J_460_MONOMER or MetaCyc_GJ7J_2134_MONOMER or MetaCyc_GJ7J_2135_MONOMER or MetaCyc_GJ7J_2905_MONOMER or MetaCyc_GJ7J_2906_MONOMER

29. Carbon-dioxide:ammonia ligase (ADP-forming,carbamate-phosphorylating), EC 6.3.4.16
   3 H(+) + carbamoyl phosphate(2-) + 2 ADP + phosphate <-> CO(2) + NH4(+) + H2O + 2 ATP  (intracellular)
   Genes: MetaCyc_GJ7J_7339_MONOMER or MetaCyc_GJ7J_2134_MONOMER or MetaCyc_GJ7J_2135_MONOMER

30. Succinate-semialdehyde:NADP+ oxidoreductase, EC 1.2.1.16, 1.2.1.79
   2 H(+) + succinate(2-) + NADPH <-> 4-oxobutanoate + H2O + NADP(+)  (intracellular)
   Genes: BC1002_1636 or BC1002_4059 or BC1002_4154 or BC1002_4549 or BC1002_6970 or MetaCyc_GJ7J_4234_MONOMER

31. N-Acetyl-L-aspartate amidohydrolase, EC 3.5.1.15
   H2O + N-acetyl-L-aspartate(2-) <-> acetate + L-aspartate(1-)  (intracellular)
   Genes: MetaCyc_GJ7J_3330_MONOMER or MetaCyc_GJ7J_3400_MONOMER or MetaCyc_GJ7J_3530_MONOMER or MetaCyc_GJ7J_4630_MONOMER or MetaCyc_GJ7J_5104_MONOMER

32. 2-(Nomega-L-arginino)succinate arginine-lyase (fumarate-forming), EC 4.3.2.1
   L-argininium(1+) + fumarate(2-) <-> (N(omega)-L-arginino)succinate(1-)  (intracellular)
   Genes: BC1002_0771 or MetaCyc_GJ7J_779_MONOMER

Genes: BC1002_5218, MetaCyc_GJ7J_5299_MONOMER, BC1002_2632, MetaCyc_GJ7J_2685_MONOMER, BC1002_1842, MetaCyc_GJ7J_1872_MONOMER, BC1002_2097, BC1002_2098, MetaCyc_GJ7J_7339_MONOMER, MetaCyc_GJ7J_4380_MONOMER, MetaCyc_GJ7J_2134_MONOMER, MetaCyc_GJ7J_2135_MONOMER, BC1002_0603, BC1002_3495, MetaCyc_GJ7J_609_MONOMER, MetaCyc_GJ7J_3565_MONOMER, BC1002_1351, BC1002_6680, MetaCyc_GJ7J_1063_MONOMER, MetaCyc_GJ7J_6774_MONOMER, BC1002_1054, BC1002_1909, BC1002_5457, BC1002_6678, MetaCyc_GJ7J_6772_MONOMER, MetaCyc_GJ7J_5550_MONOMER, MetaCyc_GJ7J_1070_MONOMER, MetaCyc_GJ7J_1940_MONOMER, BC1002_2393, BC1002_1609, MetaCyc_GJ7J_1633_MONOMER, BC1002_6679, MetaCyc_GJ7J_6773_MONOMER, BC1002_0771, MetaCyc_GJ7J_779_MONOMER, BC1002_5143, BC1002_1377, BC1002_2422, BC1002_1636, BC1002_4059, BC1002_4154, BC1002_4549, BC1002_6970, MetaCyc_GJ7J_4234_MONOMER, MetaCyc_GJ7J_4629_MONOMER, MetaCyc_GJ7J_4926_MONOMER, BC1002_2845, BC1002_2846, BC1002_6351, BC1002_2630, BC1002_4416, MetaCyc_GJ7J_2905_MONOMER, MetaCyc_GJ7J_4496_MONOMER, BC1002_1914, BC1002_3527, BC1002_4317, MetaCyc_GJ7J_3597_MONOMER, MetaCyc_GJ7J_1946_MONOMER, BC1002_3092, MetaCyc_GJ7J_3162_MONOMER, BC1002_0286, BC1002_2947, MetaCyc_GJ7J_3016_MONOMER, MetaCyc_GJ7J_290_MONOMER, MetaCyc_GJ7J_7153_MONOMER, MetaCyc_GJ7J_460_MONOMER, MetaCyc_GJ7J_2906_MONOMER, MetaCyc_GJ7J_4047_MONOMER, MetaCyc_GJ7J_3330_MONOMER, MetaCyc_GJ7J_3400_MONOMER, MetaCyc_GJ7J_3530_MONOMER, MetaCyc_GJ7J_4630_MONOMER, MetaCyc_GJ7J_5104_MONOMER, MetaCyc_GJ7J_4925_MONOMER